# Selenocompound metabolism - Actinosynnema mirum
KEGG pathway ami00450
Organism: Actinosynnema mirum (Prokaryotes > Bacteria > Actinomycetota > Actinosynnema)
Genes are placed on KEGG's reference pathway by orthology. The organism may not use every step.
Class: Metabolism > Metabolism of other amino acids

## Reactions
  Selenate => Adenylyl selenate. ATP + Selenate <=> Diphosphate + Adenylyl selenate (R04929, EC 2.7.7.4). Catalysed by sulfate adenylyltransferase subunit 1: Amir_1235; sulfate adenylyltransferase subunit 2: Amir_1236.
  Se-Methyl-L-selenocysteine => Methaneselenol. Se-Methyl-L-selenocysteine + H2O <=> Pyruvate + Ammonia + Methaneselenol (R09366, EC 4.4.1.1). Catalysed by cystathionine gamma-lyase: Amir_5997.
  L-Selenocysteine => L-Selenocystathionine. O-Phosphorylhomoserine + L-Selenocysteine <=> L-Selenocystathionine + Orthophosphate (R04944, EC 2.5.1.48). Catalysed by cystathionine gamma-synthase: Amir_0702.
  L-Selenocystathionine => Selenohomocysteine. L-Selenocystathionine + H2O <=> Selenohomocysteine + Ammonia + Pyruvate (R04941, EC 4.4.1.13). Catalysed by cysteine-S-conjugate beta-lyase: Amir_2967.
  Selenohomocysteine => L-Selenomethionine. Selenohomocysteine + 5-Methyltetrahydropteroyltri-L-glutamate <=> L-Selenomethionine + Tetrahydropteroyltri-L-glutamate (R09365, EC 2.1.1.13, 2.1.1.14). Catalysed by 5-methyltetrahydrofolate--homocysteine methyltransferase: Amir_2211; 5-methyltetrahydropteroyltriglutamate--homocysteine methyltransferase: Amir_3078.
  L-Selenomethionine => Methaneselenol. L-Selenomethionine + H2O <=> Methaneselenol + Ammonia + 2-Oxobutanoate (R04770, EC 4.4.1.1). Catalysed by cystathionine gamma-lyase: Amir_5997.
  L-Selenomethionine => Selenomethionyl-tRNA(Met). ATP + L-Selenomethionine + tRNA(Met) <=> AMP + Diphosphate + Selenomethionyl-tRNA(Met) (R04773, EC 6.1.1.10). Catalysed by methionyl-tRNA synthetase: Amir_0642.
  L-Selenocysteine => L-Selenocystathionine. O-Succinyl-L-homoserine + L-Selenocysteine <=> L-Selenocystathionine + Succinate (R04946, EC 2.5.1.48). Catalysed by cystathionine gamma-synthase: Amir_0702.
  Selenate => Selenite. Selenite + H2O + Ferricytochrome c <=> Selenate + Ferrocytochrome c (R07229, EC 1.97.1.9). Catalysed by putative selenate reductase molybdopterin-binding subunit: Amir_2637.
  Selenite => Hydrogen selenide. Hydrogen selenide + 3 NADP+ + 3 H2O <=> Selenite + 3 NADPH + 5 H+ (R03596, EC 1.8.1.9). Catalysed by thioredoxin reductase (NADPH): Amir_7086.
  Methylselenic acid => Methaneselenol. 2 NADPH + 2 H+ + Methylselenic acid <=> 2 NADP+ + 2 H2O + Methaneselenol (R09372, EC 1.8.1.9). Catalysed by thioredoxin reductase (NADPH): Amir_7086.
